Glyoxylate and dicarboxylate metabolism - Coxiella-like endosymbiont of Amblyomma americanum
KEGG pathway ceq00630
Organism: Coxiella-like endosymbiont of Amblyomma americanum (Prokaryotes > Bacteria > other Gammaproteobacteria > unclassified Coxiellaceae)
Genes are placed on KEGG's reference pathway by orthology. The organism may not use every step.
Only part of this genome's gene assignments is listed here.
Class: Metabolism > Carbohydrate metabolism

Reactions
* Glycine => L-Serine. 5,10-Methylenetetrahydrofolate + Glycine + H2O <=> Tetrahydrofolate + L-Serine (R00945, EC 2.1.2.1). Catalysed by glycine hydroxymethyltransferase: glyA (B1F76_00785).
